Pathway: O-Antigen repeat unit biosynthesis - Serratia liquefaciens
KEGG pathway slq00542
Organism: Serratia liquefaciens (Prokaryotes > Bacteria > Enterobacteria > Serratia)
The steps and any description are KEGG's general ones. This genome's genes are matched to them by orthology.
Only part of this genome's gene assignments is listed here.
Class: Metabolism > Glycan biosynthesis and metabolism

O-antigen is a repetitive glycan polymer synthesized as the most variable part in the lipopolysaccharide (LPS) biosynthesis (map00541). Structural diversity of O-antigen repeat units results from genetic diversity as summarized here for completely sequenced Escherichia coli genomes, many of which are for pathogenic strains.

## Genes
  M495_00625: UDP-phosphate alpha-N-acetylglucosaminyl 1-phosphate transferase [K02851; EC 2.7.8.33, 2.7.8.35]
  M495_14925: UDP-phosphate alpha-N-acetylglucosaminyl 1-phosphate transferase [K02851; EC 2.7.8.33, 2.7.8.35]
